# Enzyme classification > EC_4 lyases > EC_4.2 carbon-oxygen lyase

Organism: Zea mays
Source: MapMan bin assignment (PLAZA 5.0)

Genes assigned to this bin (19):
- LOC100279558 (uncharacterized LOC100279558)
- LOC100282599 (pterin-4-alpha-carbinolamine dehydratase)
- LOC100283618 (uncharacterized LOC100283618)
- LOC100284448 (Cyanate hydratase)
- LOC100502326 (enolase)
- LOC103640304 (inactive beta selinene synthase)
- LOC103652411 (putative pectate lyase 21)
- LOC542316 (enolase 2)
- LOC732811 (enolase 1)
- Zm00001eb020070
- Zm00001eb088230
- Zm00001eb176190
- Zm00001eb208400
- Zm00001eb249030
- Zm00001eb270050
- Zm00001eb298110
- Zm00001eb412970
- Zm00001eb415100
- Zm00001eb416710

Identifier: 50.4.2
Parent bin: Enzyme classification > EC_4 lyases
